A KEGG organism pathway
Organism: Nitrosomonas eutropha (Prokaryotes > Bacteria > Betaproteobacteria > Nitrosomonas)
The steps and any description are KEGG's general ones. This genome's genes are matched to them by orthology.

Reaction sequence 1 (genes listed for only part of it)
(1) Palmitoyl-CoA => trans-Hexadec-2-enoyl-CoA. Palmitoyl-CoA + FAD <=> trans-Hexadec-2-enoyl-CoA + FADH2 (R01279, EC 1.3.99.-). Catalysed by acyl-CoA dehydrogenase: Neut_0703.
(2) trans-Hexadec-2-enoyl-CoA <=> (S)-3-Hydroxyhexadecanoyl-CoA. Reaction R04738. No gene is listed for this step.
(3) (S)-3-Hydroxyhexadecanoyl-CoA <=> 3-Oxopalmitoyl-CoA. (S)-3-Hydroxyhexadecanoyl-CoA + NAD+ <=> 3-Oxopalmitoyl-CoA + NADH + H+ (R04737, EC 1.1.1.35). Catalysed by 3-hydroxyacyl-CoA dehydrogenase: Neut_0724.
(4) 3-Oxopalmitoyl-CoA <=> Tetradecanoyl-CoA + Acetyl-CoA. Tetradecanoyl-CoA + Acetyl-CoA <=> CoA + 3-Oxopalmitoyl-CoA (R03991, EC 2.3.1.16). Catalysed by acetyl-CoA acyltransferase: Neut_0725.
(5) Tetradecanoyl-CoA => trans-Tetradec-2-enoyl-CoA. Tetradecanoyl-CoA + FAD <=> trans-Tetradec-2-enoyl-CoA + FADH2 (R03990, EC 1.3.99.-). Catalysed by acyl-CoA dehydrogenase: Neut_0703.
(6) trans-Tetradec-2-enoyl-CoA <=> (S)-3-Hydroxytetradecanoyl-CoA. Reaction R04740. No gene is listed for this step.
(7) (S)-3-Hydroxytetradecanoyl-CoA <=> 3-Oxotetradecanoyl-CoA. (S)-3-Hydroxytetradecanoyl-CoA + NAD+ <=> 3-Oxotetradecanoyl-CoA + NADH (R04739, EC 1.1.1.35). Catalysed by 3-hydroxyacyl-CoA dehydrogenase: Neut_0724.
(8) 3-Oxotetradecanoyl-CoA <=> Lauroyl-CoA + Acetyl-CoA. Lauroyl-CoA + Acetyl-CoA <=> CoA + 3-Oxotetradecanoyl-CoA (R03858, EC 2.3.1.16). Catalysed by acetyl-CoA acyltransferase: Neut_0725.
(9) Lauroyl-CoA => 2-trans-Dodecenoyl-CoA. Lauroyl-CoA + FAD <=> 2-trans-Dodecenoyl-CoA + FADH2 (R03857, EC 1.3.99.-). Catalysed by acyl-CoA dehydrogenase: Neut_0703.
(10) 2-trans-Dodecenoyl-CoA <=> (S)-3-Hydroxydodecanoyl-CoA. Reaction R04170. No gene is listed for this step.
(11) (S)-3-Hydroxydodecanoyl-CoA <=> 3-Oxododecanoyl-CoA. (S)-3-Hydroxydodecanoyl-CoA + NAD+ <=> 3-Oxododecanoyl-CoA + NADH + H+ (R04741, EC 1.1.1.35). Catalysed by 3-hydroxyacyl-CoA dehydrogenase: Neut_0724.
(12) 3-Oxododecanoyl-CoA <=> Decanoyl-CoA + Acetyl-CoA. Decanoyl-CoA + Acetyl-CoA <=> CoA + 3-Oxododecanoyl-CoA (R04742, EC 2.3.1.16). Catalysed by acetyl-CoA acyltransferase: Neut_0725.
(13) Decanoyl-CoA => trans-Dec-2-enoyl-CoA. Decanoyl-CoA + FAD <=> trans-Dec-2-enoyl-CoA + FADH2 (R04754, EC 1.3.99.-). Catalysed by acyl-CoA dehydrogenase: Neut_0703.
(14) trans-Dec-2-enoyl-CoA <=> (S)-Hydroxydecanoyl-CoA. Reaction R04744. No gene is listed for this step.
(15) (S)-Hydroxydecanoyl-CoA <=> 3-Oxodecanoyl-CoA. (S)-Hydroxydecanoyl-CoA + NAD+ <=> 3-Oxodecanoyl-CoA + NADH + H+ (R04743, EC 1.1.1.35). Catalysed by 3-hydroxyacyl-CoA dehydrogenase: Neut_0724.
(16) 3-Oxodecanoyl-CoA <=> Octanoyl-CoA + Acetyl-CoA. Octanoyl-CoA + Acetyl-CoA <=> CoA + 3-Oxodecanoyl-CoA (R03778, EC 2.3.1.16). Catalysed by acetyl-CoA acyltransferase: Neut_0725.
(17) Octanoyl-CoA => trans-Oct-2-enoyl-CoA. Octanoyl-CoA + FAD <=> trans-Oct-2-enoyl-CoA + FADH2 (R03777, EC 1.3.99.-). Catalysed by acyl-CoA dehydrogenase: Neut_0703.
(18) trans-Oct-2-enoyl-CoA <=> (S)-3-Hydroxyoctanoyl-CoA. Reaction R04746. No gene is listed for this step.
(19) (S)-3-Hydroxyoctanoyl-CoA <=> 3-Oxooctanoyl-CoA. (S)-3-Hydroxyoctanoyl-CoA + NAD+ <=> 3-Oxooctanoyl-CoA + NADH + H+ (R04745, EC 1.1.1.35). Catalysed by 3-hydroxyacyl-CoA dehydrogenase: Neut_0724.
(20) 3-Oxooctanoyl-CoA <=> Hexanoyl-CoA + Acetyl-CoA. Hexanoyl-CoA + Acetyl-CoA <=> CoA + 3-Oxooctanoyl-CoA (R04747, EC 2.3.1.16). Catalysed by acetyl-CoA acyltransferase: Neut_0725.
(21) Hexanoyl-CoA => trans-Hex-2-enoyl-CoA. Hexanoyl-CoA + FAD <=> trans-Hex-2-enoyl-CoA + FADH2 (R04751, EC 1.3.99.-). Catalysed by acyl-CoA dehydrogenase: Neut_0703.
(22) trans-Hex-2-enoyl-CoA <=> (S)-Hydroxyhexanoyl-CoA. Reaction R04749. No gene is listed for this step.
(23) (S)-Hydroxyhexanoyl-CoA <=> 3-Oxohexanoyl-CoA. (S)-Hydroxyhexanoyl-CoA + NAD+ <=> 3-Oxohexanoyl-CoA + NADH + H+ (R04748, EC 1.1.1.35). Catalysed by 3-hydroxyacyl-CoA dehydrogenase: Neut_0724.
(24) 3-Oxohexanoyl-CoA <=> Butanoyl-CoA + Acetyl-CoA. Acetyl-CoA + Butanoyl-CoA <=> CoA + 3-Oxohexanoyl-CoA (R01177, EC 2.3.1.16, 2.3.1.9). Catalysed by acetyl-CoA C-acetyltransferase: Neut_0610; acetyl-CoA acyltransferase: Neut_0725.
(25) Butanoyl-CoA => Crotonoyl-CoA. Butanoyl-CoA + FAD <=> FADH2 + Crotonoyl-CoA (R01175, EC 1.3.99.-). Catalysed by acyl-CoA dehydrogenase: Neut_0703.
(26) Crotonoyl-CoA <=> (S)-3-Hydroxybutanoyl-CoA. Reaction R03026. No gene is listed for this step.
(27) (S)-3-Hydroxybutanoyl-CoA <=> Acetoacetyl-CoA. (S)-3-Hydroxybutanoyl-CoA + NAD+ <=> Acetoacetyl-CoA + NADH + H+ (R01975, EC 1.1.1.35). Catalysed by 3-hydroxyacyl-CoA dehydrogenase: Neut_0724.
(28) Acetoacetyl-CoA <=> Acetyl-CoA. 2 Acetyl-CoA <=> CoA + Acetoacetyl-CoA (R00238, EC 2.3.1.16, 2.3.1.9). Catalysed by acetyl-CoA C-acetyltransferase: Neut_0610; acetyl-CoA acyltransferase: Neut_0725.

Further reactions
- Hexadecanoic acid <=> Palmitoyl-CoA. ATP + Hexadecanoic acid + CoA <=> AMP + Palmitoyl-CoA + Diphosphate (R01280, EC 6.2.1.3). Catalysed by long-chain-fatty-acid---CoA ligase: Neut_0702.
- Acyl-carrier protein + Long-chain fatty acid <=> Long-chain acyl-[acyl-carrier protein]. ATP + Long-chain fatty acid + Acyl-carrier protein <=> AMP + Diphosphate + Long-chain acyl-[acyl-carrier protein] (R01406, EC 6.2.1.20). Catalysed by acyl-[acyl-carrier-protein]-phospholipid O-acyltransferase / long-chain-fatty-acid--[acyl-carrier-protein] ligase: Neut_2466.
- Primary alcohol <=> Aldehyde. Primary alcohol + NAD+ <=> Aldehyde + NADH + H+ (R00623, EC 1.1.1.1). Catalysed by S-(hydroxymethyl)glutathione dehydrogenase / alcohol dehydrogenase: Neut_1385.
- Oxidized rubredoxin => Reduced rubredoxin. 2 Reduced rubredoxin + NAD+ + H+ <=> 2 Oxidized rubredoxin + NADH (R02000, EC 1.18.1.1). Catalysed by rubredoxin---NAD+ reductase: Neut_1534.

Name of this pathway: Fatty acid degradation - Nitrosomonas eutropha
KEGG pathway net00071
Class: Metabolism > Lipid metabolism

Modules complete in this genome
- beta-Oxidation, acyl-CoA synthesis (M00086)
